UMP biosynthesis via salvage pathway in Jiangella aurantiaca

Class: Pyrimidine metabolism. Proteins placed by automatic annotation (unreviewed entries).

Sub-pathway: UMP from uracil
Step 1 of 1: uracil phosphoribosyltransferase (EC 2.4.2.9). Genes: upp (E1262_20530, A0A4R5A838)
  UMP + diphosphate = 5-phospho-alpha-D-ribose 1-diphosphate + uracil [RHEA:13017]
